L-arginine biosynthesis in Ferroplasma acidarmanus Fer1

Class: Amino-acid biosynthesis. Proteins placed by automatic annotation (unreviewed entries).

Sub-pathway: carbamoyl phosphate from bicarbonate
Step 1 of 1: carbamoyl-phosphate synthase (glutamine-hydrolyzing) (EC 6.3.5.5). Genes: carA (FACI_IFERC00001G0239, S0APU5)
  hydrogencarbonate + L-glutamine + 2 ATP + H2O = carbamoyl phosphate + L-glutamate + 2 ADP + phosphate + 2 H(+) [RHEA:18633]
  L-glutamine + H2O = L-glutamate + NH4(+) [RHEA:15889]
Step 1 of 1: carbamoyl-phosphate synthase (glutamine-hydrolyzing) (EC 6.3.5.5); carbamoyl-phosphate synthase (ammonia) (EC 6.3.4.16). Genes: FACI_IFERC00001G0240 (S0AQA1)
  hydrogencarbonate + L-glutamine + 2 ATP + H2O = carbamoyl phosphate + L-glutamate + 2 ADP + phosphate + 2 H(+) [RHEA:18633]
  hydrogencarbonate + NH4(+) + 2 ATP = carbamoyl phosphate + 2 ADP + phosphate + 2 H(+) [RHEA:18029]

Sub-pathway: L-arginine from L-ornithine and carbamoyl phosphate
Step 2 of 3: argininosuccinate synthase (EC 6.3.4.5). Genes: argG (FACI_IFERC00001G0965, S0AS47)
  L-citrulline + L-aspartate + ATP = 2-(N(omega)-L-arginino)succinate + AMP + diphosphate + H(+) [RHEA:10932]

Not placed at a step:
Member: [amino-group carrier protein]-5-phospho-L-glutamate reductase (EC 1.2.1.106); [amino-group carrier protein]-6-phospho-L-2-aminoadipate reductase (EC 1.2.1.103). Genes: lysY (FACI_IFERC00001G1524, S0ATP8)
  [amino-group carrier protein]-C-terminal-gamma-(L-glutamyl-5-semialdehyde)-L-glutamate + phosphate + NADP(+) = [amino-group carrier protein]-C-terminal-gamma-(5-phospho-L-glutamyl)-L-glutamate + NADPH + H(+) [RHEA:52668]
  [amino-group carrier protein]-C-terminal-N-(1-carboxy-5-oxopentan-1-yl)-L-glutamine + phosphate + NADP(+) = [amino-group carrier protein]-C-terminal-N-(1-carboxy-5-phosphooxy-5-oxopentan-1-yl)-L-glutamine + NADPH + H(+) [RHEA:41948]
Member: [amino group carrier protein]-ornithine hydrolase (EC 3.5.1.132); [amino group carrier protein]-lysine hydrolase (EC 3.5.1.130). Genes: lysK (FACI_IFERC00001G1528, S0AQI5)
  [amino-group carrier protein]-C-terminal-gamma-(L-ornithyl)-L-glutamate + H2O = [amino-group carrier protein]-C-terminal-L-glutamate + L-ornithine [RHEA:52676]
  [amino-group carrier protein]-C-terminal-gamma-(L-lysyl)-L-glutamate + H2O = [amino-group carrier protein]-C-terminal-L-glutamate + L-lysine [RHEA:48684]
